MapMan bin: Protein biosynthesis > organelle machinery > translation termination
Species: Setaria italica
Database: MapMan bin assignment (PLAZA 5.0)
Identifier: 17.7.5
Parent bin: Protein biosynthesis > organelle machinery
Child terms with annotated genes: Protein biosynthesis > organelle machinery > translation termination > peptide chain release factor (PrfA) (2); Protein biosynthesis > organelle machinery > translation termination > peptide chain release factor (PrfB) (3); Protein biosynthesis > organelle machinery > translation termination > ribosome recycling factor (RRF) (2)

Protein biosynthesis > organelle machinery > translation termination > peptide chain release factor (PrfA) (2):
Seita.3G053700 Seita.8G220100

Protein biosynthesis > organelle machinery > translation termination > peptide chain release factor (PrfB) (3):
- Seita.2G344600
- Seita.3G263600
- Seita.9G430900

Protein biosynthesis > organelle machinery > translation termination > ribosome recycling factor (RRF) (2):
- Seita.6G013200
- Seita.7G147700
